Isopentenyl diphosphate biosynthesis via DXP pathway in Sanguibacter antarcticus

Class: Isoprenoid biosynthesis. Proteins placed by automatic annotation (unreviewed entries).

Sub-pathway: isopentenyl diphosphate from 1-deoxy-D-xylulose 5-phosphate
Step 1 of 6: 1-deoxy-D-xylulose-5-phosphate reductoisomerase (EC 1.1.1.267). Genes: dxr (ATL42_1417, A0A2A9E5U2)
  2-C-methyl-D-erythritol 4-phosphate + NADP(+) = 1-deoxy-D-xylulose 5-phosphate + NADPH + H(+) [RHEA:13717]
Step 2 of 6: 2-C-methyl-D-erythritol 4-phosphate cytidylyltransferase (EC 2.7.7.60). Genes: ispD (ATL42_3218, A0A2A9E9C2)
  2-C-methyl-D-erythritol 4-phosphate + CTP + H(+) = 4-CDP-2-C-methyl-D-erythritol + diphosphate [RHEA:13429]
Step 3 of 6: 4-(cytidine 5'-diphospho)-2-C-methyl-D-erythritol kinase (EC 2.7.1.148). Genes: ispE (ATL42_0145, A0A2A9E284)
  4-CDP-2-C-methyl-D-erythritol + ATP = 4-CDP-2-C-methyl-D-erythritol 2-phosphate + ADP + H(+) [RHEA:18437]
Step 4 of 6: 2-C-methyl-D-erythritol 2,4-cyclodiphosphate synthase (EC 4.6.1.12). Genes: ispF (ATL42_3219, A0A2A9E892)
  4-CDP-2-C-methyl-D-erythritol 2-phosphate = 2-C-methyl-D-erythritol 2,4-cyclic diphosphate + CMP [RHEA:23864]
Step 5 of 6: (E)-4-hydroxy-3-methylbut-2-enyl-diphosphate synthase (flavodoxin) (EC 1.17.7.3). Genes: ispG (ATL42_1415, A0A2A9E3L6)
  (2E)-4-hydroxy-3-methylbut-2-enyl diphosphate + oxidized [flavodoxin] + H2O + 2 H(+) = 2-C-methyl-D-erythritol 2,4-cyclic diphosphate + reduced [flavodoxin] [RHEA:43604]
Step 6 of 6: 4-hydroxy-3-methylbut-2-enyl diphosphate reductase (EC 1.17.7.4). Genes: ispH (ATL42_1693, A0A2A9E5H0)
  dimethylallyl diphosphate + 2 oxidized [2Fe-2S]-[ferredoxin] + H2O = (2E)-4-hydroxy-3-methylbut-2-enyl diphosphate + 2 reduced [2Fe-2S]-[ferredoxin] + 2 H(+) [RHEA:24825]
  isopentenyl diphosphate + 2 oxidized [2Fe-2S]-[ferredoxin] + H2O = (2E)-4-hydroxy-3-methylbut-2-enyl diphosphate + 2 reduced [2Fe-2S]-[ferredoxin] + 2 H(+) [RHEA:24488]
